EMBL GEMs Flavobacterium ummariense DS 12: Glycine and Serine Metabolism
Organism: Flavobacterium ummariense DS 12
8 reactions and 8 genes.
The model file names no subsystems; reactions are grouped by the subsystem or pathway that their identifiers have in BiGG, VMH, KEGG or MetaCyc, so a group may be only a fragment of its pathway.

- NADP+ + D-Serine <-> 2-Aminomalonate semialdehyde + H+ + NADPH in the cytosol. D-serine dehydrogenase, encoded by WP_091519753.1.
- NADP+ + L-Serine <-> 2-Aminomalonate semialdehyde + H+ + NADPH in the cytosol. L-serine dehydrogenase (EC 1.1.1.276), encoded by WP_091519753.1.
- L-Serine + 5,6,7,8-Tetrahydrofolate <-> Glycine + H2O + 5,10-Methylenetetrahydrofolate in the cytosol. Glycine hydroxymethyltransferase, reversible (EC 2.1.2.1), encoded by WP_091519209.1.
- Acetyl-CoA + Glycine <-> L-2-Amino-3-oxobutanoate + CoA in the cytosol. Glycine C-acetyltransferase (EC 2.3.1.37), encoded by WP_091517484.1 or WP_091519980.1 or WP_091525459.1.
- 3-Phospho-D-glycerate + NAD+ -> 3-Phosphohydroxypyruvate + H+ + NADH in the cytosol. Phosphoglycerate dehydrogenase (EC 1.1.1.95), encoded by WP_091523347.1.
- 3-Phosphohydroxypyruvate + L-Glutamate -> 2-Oxoglutarate + O-Phospho-L-serine in the cytosol. Phosphoserine transaminase (EC 2.6.1.52), encoded by WP_091519176.1.
- D-Serine -> Ammonium + Pyruvate in the cytosol. D-serine deaminase (EC 4.3.1.18), encoded by WP_091525974.1.
- L-Serine -> Ammonium + Pyruvate in the cytosol. L-serine deaminase (EC 4.3.1.19), encoded by WP_091525974.1.